A KEGG organism pathway
Organism: Enterobacter quasiroggenkampii (Prokaryotes > Bacteria > Enterobacteria > Enterobacter)
Projected from a reference pathway through KEGG orthologs, so not all of it need apply to this organism.

Reaction sequence 1 (genes listed for only part of it):
(1) Pyruvate => (R)-2-Methylmalate. Reaction R07399. No gene is listed for this step.
(2) (R)-2-Methylmalate <=> 2-Methylmaleate. (R)-2-Methylmalate <=> 2-Methylmaleate + H2O (R03896, EC 4.2.1.35). Catalysed by 3-isopropylmalate/(R)-2-methylmalate dehydratase large subunit: leuC (OM418_03500); 3-isopropylmalate/(R)-2-methylmalate dehydratase small subunit: leuD (OM418_03495).
(3) 2-Methylmaleate <=> D-erythro-3-Methylmalate. 2-Methylmaleate + H2O <=> D-erythro-3-Methylmalate (R03898, EC 4.2.1.35). Catalysed by 3-isopropylmalate/(R)-2-methylmalate dehydratase large subunit: leuC; 3-isopropylmalate/(R)-2-methylmalate dehydratase small subunit: leuD.
(4) D-erythro-3-Methylmalate <=> 2-Oxobutanoate. 2-Oxobutanoate + CO2 + NADH + H+ <=> D-erythro-3-Methylmalate + NAD+ (R00994, EC 1.1.1.85). Catalysed by 3-isopropylmalate dehydrogenase: leuB (OM418_03505).

Further reactions:
  Pyruvate => (S)-2-Acetolactate. (S)-2-Acetolactate + CO2 <=> 2 Pyruvate (R00226, EC 2.2.1.6). Catalysed by acetolactate synthase I/II/III large subunit: ilvB (OM418_00155), ilvI (OM418_03520), alsS (OM418_05460), ilvG (OM418_21535); acetolactate synthase I/III small subunit: ilvN (OM418_00160), ilvN (OM418_03525); acetolactate synthase II small subunit: ilvM (OM418_21530).
  (S)-2-Acetolactate => (R)-Acetoin. (S)-2-Acetolactate <=> (R)-Acetoin + CO2 (R02948, EC 4.1.1.5). Catalysed by acetolactate decarboxylase: budA (OM418_05455).
  Itaconate <=> Itaconyl-CoA. ATP + Itaconate + CoA <=> ADP + Orthophosphate + Itaconyl-CoA (R02404, EC 6.2.1.5). Catalysed by succinyl-CoA synthetase alpha subunit: sucD (OM418_06175); succinyl-CoA synthetase beta subunit: sucC (OM418_06170).

Name of this pathway: C5-Branched dibasic acid metabolism - Enterobacter quasiroggenkampii
KEGG pathway equ00660
Class: Metabolism > Carbohydrate metabolism
